L-methionine biosynthesis via salvage pathway in Penicillium expansum

Class: Amino-acid biosynthesis. Proteins placed by automatic annotation (unreviewed entries).

Sub-pathway: S-methyl-5-thio-alpha-D-ribose 1-phosphate from S-methyl-5'-thioadenosine (phosphorylase route)
Step 1 of 1: S-methyl-5'-thioadenosine phosphorylase (EC 2.4.2.28). Genes: PEX2_092150 (A0A0A2IF42)
  S-methyl-5'-thioadenosine + phosphate = 5-(methylsulfanyl)-alpha-D-ribose 1-phosphate + adenine [RHEA:11852]

Sub-pathway: L-methionine from S-methyl-5-thio-alpha-D-ribose 1-phosphate
Step 1 of 6: S-methyl-5-thioribose-1-phosphate isomerase (EC 5.3.1.23). Genes: MRI1 (PEX2_051500, A0A0A2J266)
  5-(methylsulfanyl)-alpha-D-ribose 1-phosphate = 5-(methylsulfanyl)-D-ribulose 1-phosphate [RHEA:19989]
Step 2 of 6: methylthioribulose 1-phosphate dehydratase (EC 4.2.1.109). Genes: MDE1 (PEX2_020930, A0A0A2J9Y9)
  5-(methylsulfanyl)-D-ribulose 1-phosphate = 5-methylsulfanyl-2,3-dioxopentyl phosphate + H2O [RHEA:15549]
Step 5 of 6: acireductone dioxygenase (Ni(2+)-requiring) (EC 1.13.11.53); acireductone dioxygenase (Fe(2+)-requiring) (EC 1.13.11.54). Genes: ADI1 (PEX2_025660, A0A0A2JH42)
  1,2-dihydroxy-5-(methylsulfanyl)pent-1-en-3-one + O2 = 3-(methylsulfanyl)propanoate + CO + formate + 2 H(+) [RHEA:14161]
  1,2-dihydroxy-5-(methylsulfanyl)pent-1-en-3-one + O2 = 4-methylsulfanyl-2-oxobutanoate + formate + 2 H(+) [RHEA:24504]
